TRNA-queuosine biosynthesis in Falsiruegeria mediterranea M17

Class: tRNA modification. Proteins placed by automatic annotation (unreviewed entries).

Member: preQ1 synthase (EC 1.7.1.13). Genes: queF (TRM7615_01554, A0A2R8C6J8)
  7-aminomethyl-7-carbaguanine + 2 NADP(+) = 7-cyano-7-carbaguanine + 2 NADPH + 3 H(+) [RHEA:13409]
Member: tRNA-guanosine(34) preQ1 transglycosylase (EC 2.4.2.29). Genes: tgt (TRM7615_00663, A0A2R8C421)
  7-aminomethyl-7-carbaguanine + guanosine(34) in tRNA = 7-aminomethyl-7-carbaguanosine(34) in tRNA + guanine [RHEA:24104]
Member: S-adenosylmethionine:tRNA ribosyltransferase-isomerase (EC 2.4.99.17). Genes: queA (TRM7615_02958, A0A2R8CAH6)
  7-aminomethyl-7-carbaguanosine(34) in tRNA + S-adenosyl-L-methionine = epoxyqueuosine(34) in tRNA + adenine + L-methionine + 2 H(+) [RHEA:32155]
Member: epoxyqueuosine reductase (EC 1.17.99.6). Genes: queG (TRM7615_00587, A0A2R8C410)
  epoxyqueuosine(34) in tRNA + AH2 = queuosine(34) in tRNA + A + H2O [RHEA:32159]
